Organism: Populus alba x Populus glandulosa

Receptors in cell-cell communication lists:
1. Pag.A04G002066.1.v3.1: listed by PlantPhoneDB; from orthologs
2. Pag.A05G002575.1.v3.1: listed by PlantPhoneDB; from orthologs
3. Pag.B04G002020.1.v3.1: listed by PlantPhoneDB; from orthologs
4. Pag.B05G002614.1.v3.1: listed by PlantPhoneDB; from orthologs

Ligand: Pag.B17G001317.4.v3.1